A KEGG organism pathway
Organism: Caminicella sporogenes (Prokaryotes > Bacteria > Clostridia > Caminicella)
The steps and any description are KEGG's general ones. This genome's genes are matched to them by orthology.

Genes
* QNI18_05670: MraY family glycosyltransferase [K02851; EC 2.7.8.33, 2.7.8.35]

This pathway is O-Antigen repeat unit biosynthesis - Caminicella sporogenes.
KEGG pathway cspo00542
Class: Metabolism > Glycan biosynthesis and metabolism

O-antigen is a repetitive glycan polymer synthesized as the most variable part in the lipopolysaccharide (LPS) biosynthesis (map00541). Structural diversity of O-antigen repeat units results from genetic diversity as summarized here for completely sequenced Escherichia coli genomes, many of which are for pathogenic strains.
